Lacto-N-neotetraose biosynthesis in Pandoraea aquatica

Class: Glycan metabolism. Proteins placed by automatic annotation (unreviewed entries).

Other members. Genes: PAQ31011_04934 (A0A5E4Z164)
